MapMan bin: Protein homeostasis > ubiquitin-proteasome system > N-degron pathways > Arg/N-degron pathway > Arg/N-recognin activities > type-II-residues E3 ubiquitin ligase (PRT1)
Species: Pisum sativum
Database: MapMan bin assignment (PLAZA 5.0)
Identifier: 19.2.1.2.2.2
Parent bin: Protein homeostasis > ubiquitin-proteasome system > N-degron pathways > Arg/N-degron pathway > Arg/N-recognin activities

Genes assigned to this bin (2):
- Psat0s1248g0040
- Psat3g144800
